Acetyl-CoA biosynthesis in Geobacillus subterraneus

Class: Metabolic intermediate biosynthesis. Proteins placed by automatic annotation (unreviewed entries).

Sub-pathway: acetyl-CoA from acetate
Step 1 of 2: acetate kinase (EC 2.7.2.1). Genes: ackA (GsuE55_00790, A0A679FN29)
  acetate + ATP = acetyl phosphate + ADP [RHEA:11352]
